Pantothenate and CoA biosynthesis - Draconibacterium halophilum
KEGG pathway drc00770
Organism: Draconibacterium halophilum (Prokaryotes > Bacteria > Bacteroidota > Draconibacterium)
The steps and any description are KEGG's general ones. This genome's genes are matched to them by orthology.
Only part of this genome's gene assignments is listed here.
Class: Metabolism > Metabolism of cofactors and vitamins

[Coenzyme A biosynthesis, pantothenate => CoA (module M00120, complete in this genome)]
1. Pantothenate => D-4'-Phosphopantothenate. Reaction R03018.
2. D-4'-Phosphopantothenate => (R)-4'-Phosphopantothenoyl-L-cysteine. CTP + D-4'-Phosphopantothenate + L-Cysteine <=> CMP + Diphosphate + (R)-4'-Phosphopantothenoyl-L-cysteine (R04231, EC 6.3.2.5). Catalysed by phosphopantothenoylcysteine decarboxylase / phosphopantothenate---cysteine ligase: coaBC (G0Q07_12405).
3. (R)-4'-Phosphopantothenoyl-L-cysteine => Pantetheine 4'-phosphate. (R)-4'-Phosphopantothenoyl-L-cysteine <=> Pantetheine 4'-phosphate + CO2 (R03269, EC 4.1.1.36). Catalysed by phosphopantothenoylcysteine decarboxylase / phosphopantothenate---cysteine ligase: coaBC.
4. Pantetheine 4'-phosphate <=> Dephospho-CoA. ATP + Pantetheine 4'-phosphate <=> Diphosphate + Dephospho-CoA (R03035, EC 2.7.7.3). Catalysed by pantetheine-phosphate adenylyltransferase: coaD (G0Q07_19315).
5. Dephospho-CoA => CoA. Reaction R00130.

[Further reactions]
3-Methyl-2-oxobutanoic acid => 2-Dehydropantoate. 5,10-Methylenetetrahydrofolate + 3-Methyl-2-oxobutanoic acid + H2O <=> Tetrahydrofolate + 2-Dehydropantoate (R01226, EC 2.1.2.11). Catalysed by 3-methyl-2-oxobutanoate hydroxymethyltransferase: panB (G0Q07_16850).
L-Aspartate => beta-Alanine. L-Aspartate <=> beta-Alanine + CO2 (R00489, EC 4.1.1.11). Catalysed by aspartate 1-decarboxylase: G0Q07_19790.
Pyruvate => (S)-2-Acetolactate. (S)-2-Acetolactate + CO2 <=> 2 Pyruvate (R00226, EC 2.2.1.6). Catalysed by acetolactate synthase I/III small subunit: ilvN (G0Q07_09075).
(S)-2-Acetolactate => (R)-2,3-Dihydroxy-3-methylbutanoate. (R)-2,3-Dihydroxy-3-methylbutanoate + NADP+ <=> (S)-2-Acetolactate + NADPH + H+ (R04439, EC 1.1.1.86). Catalysed by ketol-acid reductoisomerase: ilvC (G0Q07_09635).
(R)-2,3-Dihydroxy-3-methylbutanoate => 3-Methyl-2-oxobutanoic acid. (R)-2,3-Dihydroxy-3-methylbutanoate <=> 3-Methyl-2-oxobutanoic acid + H2O (R04441, EC 4.2.1.9). Catalysed by dihydroxy-acid dehydratase: ilvD (G0Q07_09085).

[Modules complete in this genome]
Valine/isoleucine biosynthesis, pyruvate => valine / 2-oxobutanoate => isoleucine (M00019)
Coenzyme A biosynthesis, pantothenate => CoA (M00120)
